Photosynthesis > photophosphorylation > photosystem I > PS-I complex > component PsaO
Secale cereale, MapMan bin assignment (PLAZA 5.0)

Identifier: 1.1.4.2.15
Parent bin: Photosynthesis > photophosphorylation > photosystem I > PS-I complex

Genes assigned to this bin (1):
- GWHGASIY008723
